One subsystem of KBase model GCF_001578105.1, a genome-scale metabolic model of Martelella sp. AD-3: 11 reactions and 10 genes.
The model file names no subsystems; reactions are grouped by the subsystem or pathway that their identifiers have in BiGG, VMH, KEGG or MetaCyc, so a group may be only a fragment of its pathway.

reaction | equation | compartment | EC | gene rule | PMID
pyridoxine 5'-phosphate synthase | 1-deoxy-D-xylulose5-phosphate + 3-Amino-2-oxopropyl phosphate => 2 H2O + Phosphate + H+ + Pyridoxine phosphate | cytosol | 2.6.99.2 | AZF01_RS09495 | -
ATP:pyridoxine 5'-phosphotransferase | ATP + Pyridoxol <=> ADP + H+ + Pyridoxine phosphate | cytosol | 2.7.1.-, 2.7.1.35 | AZF01_RS00830 and AZF01_RS13820 | -
Pyridoxine 5-phosphate:oxygen oxidoreductase (deaminating) | O2 + Pyridoxine phosphate => Pyridoxal phosphate + H2O2 | cytosol | 1.4.3.5 | AZF01_RS05030 and AZF01_RS01590 | -
ATP:pyridoxal 5'-phosphotransferase | ATP + Pyridoxal <=> ADP + Pyridoxal phosphate + H+ | cytosol | 2.7.1.35 | AZF01_RS00830 and AZF01_RS13820 | -
D-erythrose 4-phosphate:NAD+ oxidoreductase | H2O + NAD + D-Erythrose4-phosphate => NADH + 2 H+ + 4-Phosphoerythronate | cytosol | 1.2.1.72 | AZF01_RS14690 | -
NAD-dependent threonine 4-phosphate dehydrogenase | NAD + 4-(Phosphonooxy)-threonine <=> NADH + H+ + 2-Amino-3-oxo-4-phosphonooxybutyrate | cytosol | 1.1.1.262 | AZF01_RS10360 and AZF01_RS21260 | -
O-Phospho-4-hydroxy-L-threonine phospho-lyase (adding water) | H2O + 4-(Phosphonooxy)-threonine => Phosphate + 4-Hydroxy-L-threonine | cytosol | 4.2.3.1 | AZF01_RS05160 | -
ATP:pyridoxal 5'-phosphotransferase | ATP + PM <=> ADP + H+ + Pyridoxamine phosphate | cytosol | 2.7.1.35 | AZF01_RS00830 and AZF01_RS13820 | -
Pyridoxamine-5'-phosphate:oxygen oxidoreductase (deaminating) | H2O + O2 + Pyridoxamine phosphate => NH3 + Pyridoxal phosphate + H2O2 | cytosol | 1.4.3.5 | AZF01_RS05030 and AZF01_RS01590 | -
O-Phospho-4-hydroxy-L-threonine:2-oxoglutarate aminotransferase | 2-Oxoglutarate + 4-(Phosphonooxy)-threonine <=> L-Glutamate + 2-Oxo-3-hydroxy-4-phosphobutanoate | cytosol | 2.6.1.52 | AZF01_RS05255 | -
Pyridoxal 5-phosphate synthase | L-Glutamine + Glyceraldehyde3-phosphate + D-Ribulose5-phosphate => 3 H2O + Phosphate + Pyridoxal phosphate + L-Glutamate + H+ | cytosol | - | - | -

Genes: AZF01_RS09495, AZF01_RS14690, AZF01_RS05030, AZF01_RS01590, AZF01_RS10360, AZF01_RS21260, AZF01_RS00830, AZF01_RS13820, AZF01_RS05160, AZF01_RS05255

Subsystem: Vitamin B6 metabolism